EMBL GEMs Chlamydophila pneumoniae CWL029: Cofactor and Prosthetic Group Biosynthesis
Organism: Chlamydophila pneumoniae CWL029
68 reactions and 32 genes.
The model file names no subsystems; reactions are grouped by the subsystem or pathway that their identifiers have in BiGG, VMH, KEGG or MetaCyc, so a group may be only a fragment of its pathway.

1. 4-amino-4-deoxychorismate synthase, EC 2.6.1.85
   Chorismate + L-Glutamine -> 4-amino-4-deoxychorismate + L-Glutamate  (cytosol)

2. 4-aminobenzoate synthase, EC 4.1.3.38
   4-amino-4-deoxychorismate -> 4-Aminobenzoate + H+ + Pyruvate  (cytosol)

3. 1-deoxy-D-xylulose 5-phosphate synthase, EC 2.2.1.7
   Glyceraldehyde 3-phosphate + H+ + Pyruvate -> CO2 + 1-deoxy-D-xylulose 5-phosphate  (cytosol)
   Genes: NP_225254.1

4. 1-deoxy-D-xylulose reductoisomerase, EC 1.1.1.267
   1-deoxy-D-xylulose 5-phosphate + H+ + NADPH -> 2-C-methyl-D-erythritol 4-phosphate + NADP+  (cytosol)
   Genes: NP_224545.1

5. 2-C-methyl-D-erythritol 4-phosphate cytidylyltransferase, EC 2.7.7.60
   2-C-methyl-D-erythritol 4-phosphate + CTP + H+ -> 4-(cytidine 5'-diphospho)-2-C-methyl-D-erythritol + Diphosphate  (cytosol)

6. 4-(cytidine 5'-diphospho)-2-C-methyl-D-erythritol kinase, EC 2.7.1.148
   4-(cytidine 5'-diphospho)-2-C-methyl-D-erythritol + ATP -> 2-phospho-4-(cytidine 5'-diphospho)-2-C-methyl-D-erythritol + ADP + H+  (cytosol)

7. 2-C-methyl-D-erythritol 2,4-cyclodiphosphate synthase, EC 4.6.1.12
   2-phospho-4-(cytidine 5'-diphospho)-2-C-methyl-D-erythritol -> 2-C-methyl-D-erythritol 2,4-cyclodiphosphate + CMP  (cytosol)
   Genes: NP_224743.1

8. 2C-methyl-D-erythritol 2,4 cyclodiphosphate dehydratase
   2-C-methyl-D-erythritol 2,4-cyclodiphosphate + NADH -> 1-hydroxy-2-methyl-2-(E)-butenyl 4-diphosphate + H2O + NAD+  (cytosol)

9. 1-hydroxy-2-methyl-2-(E)-butenyl 4-diphosphate reductase (dmpp), EC 1.17.1.2
   H+ + 1-hydroxy-2-methyl-2-(E)-butenyl 4-diphosphate + NADH -> Dimethylallyl diphosphate + H2O + NAD+  (cytosol)
   Genes: NP_224520.1 or NP_225211.1

10. Dimethylallyltranstransferase, EC 2.5.1.1
   Dimethylallyl diphosphate + Isopentenyl diphosphate -> Geranyl diphosphate + Diphosphate  (cytosol)
   Genes: NP_224943.1

11. Geranyltranstransferase, EC 2.5.1.10
   Geranyl diphosphate + Isopentenyl diphosphate -> Farnesyl diphosphate + Diphosphate  (cytosol)
   Genes: NP_224943.1

12. Octaprenyl pyrophosphate synthase, EC 2.5.1.90
   Farnesyl diphosphate + 5 Isopentenyl diphosphate -> All-trans-Octaprenyl diphosphate + 5 Diphosphate  (cytosol)

13. 1,4-dihydroxy-2-naphthoate octaprenyltransferase, EC 2.5.1.74
   1,4-Dihydroxy-2-naphthoate + H+ + All-trans-Octaprenyl diphosphate -> 2-Demethylmenaquinol 8 + CO2 + Diphosphate  (cytosol)

14. S-adenosylmethione:2-demthylmenaquinole methyltransferase (menaquinone 8), EC 2.1.1.163
   2-Demethylmenaquinol 8 + S-Adenosyl-L-methionine -> S-Adenosyl-L-homocysteine + H+ + Menaquinol 8  (cytosol)
   Genes: NP_224711.2

15. Undecaprenyl diphosphate synthase, EC 2.5.1, 2.5.1.31, 2.5.1.
   Farnesyl diphosphate + 8 Isopentenyl diphosphate -> 8 Diphosphate + Undecaprenyl diphosphate  (cytosol)
   Genes: NP_224762.1

16. 1-hydroxy-2-methyl-2-(E)-butenyl 4-diphosphate reductase (ipdp), EC 1.17.1.2
   H+ + 1-hydroxy-2-methyl-2-(E)-butenyl 4-diphosphate + NADH -> H2O + Isopentenyl diphosphate + NAD+  (cytosol)
   Genes: NP_224520.1 or NP_225211.1

17. Pyridoxine 5'-phosphate synthase
   1-deoxy-D-xylulose 5-phosphate + NAD+ + O-Phospho-4-hydroxy-L-threonine -> CO2 + H+ + 2 H2O + NADH + Pyridoxine 5'-phosphate + Phosphate  (cytosol)

18. Pyridoxine 5'-phosphate oxidase (anaerboic
   NAD+ + Pyridoxine 5'-phosphate -> H+ + NADH + Pyridoxal 5'-phosphate  (cytosol)

19. D-alanine transaminase
   D-Alanine + Pyridoxal 5'-phosphate -> Pyridoxamine 5'-phosphate + Pyruvate  (cytosol)
   Genes: NP_224717.1

20. Pyridoxamine 5'-phosphate oxidase, EC 1.4.3.5
   H2O + O2 + Pyridoxamine 5'-phosphate -> Hydrogen peroxide + Ammonium + Pyridoxal 5'-phosphate  (cytosol)

21. Alanine transaminase
   L-Alanine + Pyridoxal 5'-phosphate -> Pyridoxamine 5'-phosphate + Pyruvate  (cytosol)
   Genes: NP_224717.1

22. Pyridoxine 5-phosphate phosphatase, EC 3.1.3.74
   H2O + Pyridoxine 5'-phosphate -> Phosphate + Pyridoxine  (cytosol)

23. Dihydrofolate synthase, EC 6.3.2.17
   ATP + Dihydropteroate + L-Glutamate -> ADP + 7,8-Dihydrofolate + H+ + Phosphate  (cytosol)
   Genes: NP_224953.1

24. Dihydrofolate reductase, EC 1.5.1.3
   7,8-Dihydrofolate + H+ + NADPH <-> NADP+ + 5,6,7,8-Tetrahydrofolate  (cytosol)
   Genes: NP_224954.1

25. Glutamyl-tRNA synthetase, EC 6.1.1.24
   ATP + L-Glutamate + TRNA (Glu) -> AMP + L-Glutamyl-tRNA(Glu) + Diphosphate  (cytosol)
   Genes: NP_224756.1

26. Glutamyl-tRNA reductase, EC 1.2.1.70
   L-Glutamyl-tRNA(Glu) + H+ + NADPH -> L-Glutamate 1-semialdehyde + NADP+ + TRNA (Glu)  (cytosol)
   Genes: NP_224910.1

27. Glutamate-1-semialdehyde aminotransferase, EC 5.4.3.8
   L-Glutamate 1-semialdehyde <-> 5-Amino-4-oxopentanoate  (cytosol)
   Genes: NP_224346.1

28. Porphobilinogen synthase, EC 4.2.1.24
   2 5-Amino-4-oxopentanoate -> H+ + 2 H2O + Porphobilinogen  (cytosol)
   Genes: NP_224940.1

29. Hydroxymethylbilane synthase, EC 4.3.1.8
   H2O + 4 Porphobilinogen -> Hydroxymethylbilane + 4 Ammonium  (cytosol)
   Genes: NP_224260.1

30. Uroporphyrinogen-III synthase, EC 4.2.1.75
   Hydroxymethylbilane -> H2O + Uroporphyrinogen III  (cytosol)

31. Uroporphyrinogen decarboxylase (uroporphyrinogen III), EC 4.1.1.37
   4 H+ + Uroporphyrinogen III -> 4 CO2 + Coproporphyrinogen III  (cytosol)
   Genes: NP_225085.1

32. Coproporphyrinogen oxidase (O2 required), EC 1.3.3.3
   Coproporphyrinogen III + 2 H+ + O2 -> 2 CO2 + 2 H2O + Protoporphyrinogen IX  (cytosol)
   Genes: NP_224580.1

33. Protoporphyrinogen oxidase (aerobic), EC 1.3.3.4
   1.5 O2 + Protoporphyrinogen IX -> 3 H2O + Protoporphyrin  (cytosol)
   Genes: NP_224322.1 or NP_225083.1

34. Ferrochelatase, EC 4.99.1.1
   Fe2+ + Protoporphyrin -> 2 H+ + Protoheme  (cytosol)
   Genes: NP_224799.1

35. Oxygen Independent coproporphyrinogen-III oxidase, EC 1.3.99.22
   2 S-Adenosyl-L-methionine + Coproporphyrinogen III -> 2 CO2 + 2 5'-Deoxyadenosine + 2 L-Methionine + Protoporphyrinogen IX  (cytosol)
   Genes: NP_225084.1

36. 5'-deoxyadenosine nuclosidase
   5'-Deoxyadenosine + H2O -> 5'-deoxyribose + Adenine  (cytosol)

37. O-Phospho-4-hydroxy-L-threonine:2-oxoglutarate aminotransferase, EC 2.6.1.52
   L-Glutamate + 2-Oxo-3-hydroxy-4-phosphobutanoate <-> 2-Oxoglutarate + O-Phospho-4-hydroxy-L-threonine  (cytosol)

38. Biotin synthase (ala-L producing)
   L-Cysteine + Dethiobiotin -> L-Alanine + Biotin + 2 H+  (cytosol)
   Genes: NP_225238.1

39. Biotin synthase, EC 2.8.1.6
   Dethiobiotin + 2 Sulfur <-> Biotin + Hydrogen sulfide  (cytosol)

40. Biotin synthase, EC 2.8.1.6
   S-Adenosyl-L-methionine + Dethiobiotin + Sulfur -> Biotin + 5'-Deoxyadenosine + H+ + L-Methionine  (cytosol)
   Genes: NP_225238.1

41. 3,4-Dihydroxy-2-butanone-4-phosphate synthase, EC 4.1.99.12
   D-Ribulose 5-phosphate -> 3,4-dihydroxy-2-butanone 4-phosphate + Formate + H+  (cytosol)
   Genes: NP_225067.1

42. Riboflavin synthase, EC 2.5.1.78
   4-(1-D-Ribitylamino)-5-aminouracil + 3,4-dihydroxy-2-butanone 4-phosphate -> 6,7-Dimethyl-8-(1-D-ribityl)lumazine + 2 H2O + Phosphate  (cytosol)
   Genes: NP_224728.1 or NP_225068.1

43. Riboflavin synthase, EC 2.5.1.9
   2 6,7-Dimethyl-8-(1-D-ribityl)lumazine -> 4-(1-D-Ribitylamino)-5-aminouracil + Riboflavin  (cytosol)
   Genes: NP_225068.1

44. Riboflavin kinase, EC 2.7.1.26
   ATP + Riboflavin -> ADP + FMN + H+  (cytosol)
   Genes: NP_224525.1

45. FMN adenylyltransferase, EC 2.7.7.2
   ATP + FMN + H+ -> FAD + Diphosphate  (cytosol)
   Genes: NP_224525.1

46. Erythrose 4-phosphate dehydrogenase, EC 1.2.1.72
   D-Erythrose 4-phosphate + H2O + NAD+ <-> 4-Phospho-D-erythronate + 2 H+ + NADH  (cytosol)
   Genes: NP_224820.1

47. Erythronate 4-phosphate (4per) dehydrogenase, EC 1.1.1.290
   4-Phospho-D-erythronate + NAD+ <-> H+ + NADH + 2-Oxo-3-hydroxy-4-phosphobutanoate  (cytosol)

48. Glutathione oxidoreductase, EC 1.8.1.7
   Oxidized glutathione + H+ + NADPH <-> 2 Reduced glutathione + NADP+  (cytosol)

49. GTP cyclohydrolase I, EC 3.5.4.16
   GTP + H2O -> 2-Amino-4-hydroxy-6-(erythro-1,2,3-trihydroxypropyl)dihydropteridine triphosphate + Formate + H+  (cytosol)

50. Dihydroneopterin triphosphate pyrophosphatase, EC 3.6.1.67
   2-Amino-4-hydroxy-6-(erythro-1,2,3-trihydroxypropyl)dihydropteridine triphosphate + H2O -> Dihydroneopterin monophosphate + H+ + Diphosphate  (cytosol)
   Genes: NP_225063.1

51. Dihydroneopterin monophosphate dephosphorylase, EC 3.6.1.-
   Dihydroneopterin monophosphate + H2O -> Dihydroneopterin + Phosphate  (cytosol)
   Genes: NP_225063.1

52. GTP cyclohydrolase II (25drapp), EC 3.5.4.25
   GTP + 3 H2O -> 2,5-Diamino-6-(ribosylamino)-4-(3H)-pyrimidinone 5'-phosphate + Formate + 2 H+ + Diphosphate  (cytosol)
   Genes: NP_225067.1

53. Diaminohydroxyphosphoribosylaminopryrimidine deaminase (25drapp), EC 3.5.4.26
   2,5-Diamino-6-(ribosylamino)-4-(3H)-pyrimidinone 5'-phosphate + H+ + H2O -> 5-Amino-6-(5'-phosphoribosylamino)uracil + Ammonium  (cytosol)
   Genes: NP_225066.1

54. 5-amino-6-(5-phosphoribosylamino)uracil reductase, EC 1.1.1.193
   5-Amino-6-(5'-phosphoribosylamino)uracil + H+ + NADPH -> 5-Amino-6-(5'-phosphoribitylamino)uracil + NADP+  (cytosol)
   Genes: NP_225066.1

55. Pyrimidine phosphatase, EC 3.1.3.-
   5-Amino-6-(5'-phosphoribitylamino)uracil + H2O -> 4-(1-D-Ribitylamino)-5-aminouracil + Phosphate  (cytosol)

56. Isochorismate synthase, EC 5.4.4.2
   Chorismate <-> Isochorismate  (cytosol)

57. NAD diphosphatase, EC 3.6.1.9
   H2O + NAD+ -> AMP + 2 H+ + NMN  (cytosol)
   Genes: NP_224357.1

58. Nicotinamide-nucleotide adenylyltransferase, EC 2.7.7.18
   ATP + H+ + NMN -> NAD+ + Diphosphate  (cytosol)

59. Ribosylnicotinamide kinase, EC 2.7.1.22
   ATP + N Ribosylnicotinamide C11H15N2O5 -> ADP + H+ + NMN  (cytosol)

60. O-succinylbenzoate-CoA synthase, EC 4.2.1.113
   2-Succinyl-6-hydroxy-2,4-cyclohexadiene-1-carboxylate -> H2O + O-Succinylbenzoate  (cytosol)

61. O-succinylbenzoate-CoA ligase, EC 6.2.1.26
   ATP + CoA + O-Succinylbenzoate -> AMP + Diphosphate + O-Succinylbenzoyl-CoA  (cytosol)

62. Naphthoate synthase, EC 4.1.3.36
   O-Succinylbenzoyl-CoA -> CoA + 1,4-Dihydroxy-2-naphthoate  (cytosol)

63. Thiamine kinase, EC 2.7.1.89
   ATP + Thiamin -> ADP + H+ + Thiamin monophosphate  (cytosol)

64. Thiamine-phosphate kinase, EC 2.7.4.16
   ATP + Thiamin monophosphate -> ADP + Thiamine diphosphate  (cytosol)

65. Biotin synthase
   [2Fe-2S] iron-sulfur cluster + S-Adenosyl-L-methionine + Dethiobiotin -> [2Fe-1S] desulfurated iron-sulfur cluster + Biotin + 5'-Deoxyadenosine + H+ + L-Methionine  (cytosol)
   Genes: NP_225238.1

66. ISC [2Fe-2S] regeneration
   [2Fe-1S] desulfurated iron-sulfur cluster + IscS with bound sulfur + IscU scaffold protein -> 4 H+ + IscS sulfur acceptor protein + IscU with bound [2Fe-2S] cluster  (cytosol)

67. ISC Cysteine desulfuration
   L-Cysteine + IscS sulfur acceptor protein -> L-Alanine + IscS with bound sulfur  (cytosol)
   Genes: NP_224596.1

68. ISC [2Fe-2S] Transfer
   4 H+ + IscU with bound [2Fe-2S] cluster -> [2Fe-2S] iron-sulfur cluster + IscU scaffold protein  (cytosol)